Pfreii (Penicillium-GEMs): versicolorin B biosynthesis
Organism: Penicillium freii
9 reactions and 11 genes.
The model file names no subsystems; reactions are grouped by the subsystem or pathway that their identifiers have in BiGG, VMH, KEGG or MetaCyc, so a group may be only a fragment of its pathway.

reaction | equation | compartment | EC | gene rule | PMID
RXN-9492: no name ENZRXN-15070 | H+ (PROTON_CCO-CYTOSOL) + oxygen (OXYGEN-MOLECULE_CCO-CYTOSOL) + NADPH + versicolorone → versiconol acetate + NADP+ + H2O | several | - | KUM57114.1 or KUM57137.1 or KUM60106.1 or KUM60337.1 | -
RXN-9493: no name ENZRXN-15072 | versiconol acetate + H2O → acetate + versiconol | several | - | KUM61081.1 | -
RXN-9490: no name ENZRXN-15073 | NADPH + versiconal hemiacetal acetate → NADP+ + versiconol acetate | several | - | KUM60700.1 or KUM66285.1 | -
RXN-9488: no name ENZRXN-15071 | versiconal hemiacetal acetate + H2O → acetate + versiconal + H+ (PROTON_CCO-CYTOSOL) | several | - | KUM61081.1 | -
RXN-9494: no name ENZRXN-15078 | versiconal → H2O + versicolorin B | several | - | KUM65534.1 | -
RXN-9491: virsiconal reductase | versiconal + NADPH + H+ (PROTON_CCO-CYTOSOL) → versiconol + NADP+ | several | - | KUM60700.1 or KUM66285.1 | -
RXN-9486: no name ENZRXN-15068 | oxygen (OXYGEN-MOLECULE_CCO-CYTOSOL) + NADPH + H+ (PROTON_CCO-CYTOSOL) + (1'S,5'S)-averufin → hydroxyversicolorone + H2O + NADP+ | several | - | KUM62381.1 or KUM64030.1 or KUM66204.1 | -
RXN-9489: 1'-hydroxyversicolorone reductase | NADPH + hydroxyversicolorone → NADP+ + versicolorone | several | - | KUM60700.1 or KUM66285.1 | -
RXN-9487: no name ENZRXN-15069 | NADPH + oxygen (OXYGEN-MOLECULE_CCO-CYTOSOL) + H+ (PROTON_CCO-CYTOSOL) + hydroxyversicolorone → NADP+ + H2O + versiconal hemiacetal acetate | several | - | KUM57114.1 or KUM57137.1 or KUM60106.1 or KUM60337.1 | -